Pantothenate/CoA biosynthesis in Brenneria goodwinii FRB141

Genome GCF_002291445.1 (Gammaproteobacteria); 8 of 13 orthologous groups present.

- PanB, Ketopantoate hydroxymethyltransferase (COG0413; EC 2.1.2.11): AWC36_RS01690 (WP_048637799.1, 264 aa)
- PanE, Ketopantoate reductase (COG1893; EC 1.1.1.169): AWC36_RS06945 (WP_048638746.1, 352 aa), AWC36_RS10980 (WP_095834412.1, 296 aa), AWC36_RS13220 (WP_048635821.1, 302 aa)
- PanD, Aspartate 1-decarboxylase (COG0853; EC 4.1.1.11): AWC36_RS01680 (WP_048637797.1, 126 aa)
- PanC, Pantothenate synthetase (pantoate--beta-alanine ligase, AMP-forming) (COG0414; EC 6.3.2.1): AWC36_RS01685 (WP_095833387.1, 284 aa)
- CoaA, Pantothenate kinase (COG1072; EC 2.7.1.33): AWC36_RS17620 (WP_048636592.1, 316 aa)
- CoaBC, Phosphopantothenoylcysteine synthetase (COG0452; EC 4.1.1.36;EC 6.3.2.5): AWC36_RS19970 (WP_095835858.1, 424 aa)
- CoaD, Phosphopantetheine adenylyltransferase (COG0669; EC 2.7.7.3): AWC36_RS20015 (WP_095835304.1, 161 aa)
- CoaE, Dephospho-CoA kinase (COG0237; EC 2.7.1.24): AWC36_RS23350 (WP_095835606.1, 208 aa)
Not found in this genome: GadA (COG0076), aPPS (COG1701), PanK (COG5146), PoK (COG1829), CAB4 (COG1019)
